EMBL GEMs Piscicoccus intestinalis NBRC 104926: Anaplerotic Reactions
Organism: Piscicoccus intestinalis NBRC 104926
7 reactions and 9 genes.
The model file names no subsystems; reactions are grouped by the subsystem or pathway that their identifiers have in BiGG, VMH, KEGG or MetaCyc, so a group may be only a fragment of its pathway.

reaction | equation | compartment | EC | gene rule | PMID
MALS: Malate synthase | Acetyl-CoA + Glyoxylate + H2O => Coenzyme A + H+ + L-Malate | cytosol | 2.3.3.9 | WP_068432422.1 | -
ME1: Malic enzyme (NAD) | L-Malate + Nicotinamide adenine dinucleotide => CO2 + Nicotinamide adenine dinucleotide - reduced + Pyruvate | cytosol | 1.1.1.39 | WP_068432639.1 or WP_068432655.1 or WP_084343315.1 | -
ME2: Malic enzyme (NADP) | L-Malate + Nicotinamide adenine dinucleotide phosphate => CO2 + Nicotinamide adenine dinucleotide phosphate - reduced + Pyruvate | cytosol | 1.1.1.40 | WP_068425975.1 or WP_084343315.1 | -
PPA: Inorganic diphosphatase | H2O + Diphosphate => H+ + 2 Phosphate | cytosol | 3.6.1.1 | WP_068427756.1 or WP_068433705.1 | -
PPA2: Inorganic triphosphatase | H2O + Inorganic triphosphate => H+ + Phosphate + Diphosphate | cytosol | 3.6.1.25 | WP_068427756.1 | -
PPC: Phosphoenolpyruvate carboxylase | CO2 + H2O + Phosphoenolpyruvate => H+ + Oxaloacetate + Phosphate | cytosol | 4.1.1.31 | WP_084343236.1 | -
PPCK: Phosphoenolpyruvate carboxykinase | ATP + Oxaloacetate => ADP + CO2 + Phosphoenolpyruvate | cytosol | 4.1.1.49 | WP_068433154.1 | -

Genes: WP_068432422.1, WP_068432639.1, WP_068432655.1, WP_084343315.1, WP_068425975.1, WP_068427756.1, WP_068433705.1, WP_084343236.1, WP_068433154.1